Carbohydrate-active enzymes of one genome, by CAZy family (locus or protein name [GenBank protein]).
Glycoside Hydrolases (GH) in 58 proteins; GlycosylTransferases (GT) in 42 proteins; Polysaccharide Lyases (PL) in 10 proteins; Carbohydrate Esterases (CE) in 10 proteins; Carbohydrate-Binding Modules (CBM) in 26 proteins

GH1 (7): S100333_04308 [ASB72171.1]; S100333_00403 (BglA) (fragment) [ASB68331.1]; S100333_04225 (fragment) [ASB72088.1]; S100333_00648 [ASB68569.1]; S100333_00405 (fragment) [ASB68333.1]; S100333_04224 (fragment) [ASB72087.1]; S100333_00404 (fragment) [ASB68332.1]
GH3 (1): S100333_00212 [ASB68145.1]
GH4 (4): S100333_03182 [ASB71071.1]; S100333_04144 (CelF) [ASB72007.1]; S100333_00808 (MelA) [ASB68722.1]; S100333_00912 (GlvA) [ASB68826.1]
GH5+CBM3 (1): S100333_02083 [ASB69976.1]
GH11 (1): S100333_02180 (XynA) [ASB70072.1]
GH13 (6): S100333_00336 (MalZ) (fragment) [ASB68264.1]; S100333_00335 (fragment) [ASB68263.1]; S100333_03730 [ASB71593.1]; S100333_00874 (TreC) [ASB68788.1]; S100333_03311 [ASB71175.1]; S100333_00358 (AmyA) [ASB68286.1]
GH16 (1): S100333_04193 (ExoK) [ASB72056.1]
GH18 (1): S100333_03674 (fragment) [ASB71538.1]
GH23 (4): S100333_01053 (MepH) [ASB68947.1]; S100333_01298 [ASB69192.1]; S100333_02236 [ASB70128.1]; S100333_04470 [ASB72329.1]
GH26 (1): S100333_00652 (GmuG) [ASB68573.1]
GH30 (1): S100333_02085 (XynC) [ASB69978.1]
GH32 (2): S100333_03721 (LevB) [ASB71585.1]; S100333_04084 (SacA) [ASB71947.1]
GH32+CBM66 (1): S100333_02840 [ASB70731.1]
GH42 (4): S100333_00800 (fragment) [ASB68714.1]; S100333_00799 (LacZ) (fragment) [ASB68713.1]; S100333_03688 (BgaB) [ASB71552.1]; S100333_00801 (fragment) [ASB68715.1]
GH43 (3): S100333_02087 (fragment) [ASB69980.1]; S100333_03038 [ASB70927.1]; S100333_04233 (fragment) [ASB72096.1]
GH43+CBM6 (1): S100333_02086 (XynD) (fragment) [ASB69979.1]
GH43+CBM91 (1): S100333_02018 (XynB) [ASB69911.1]
GH46 (1): S100333_02825 [ASB70716.1]
GH51 (2): S100333_03029 [ASB70918.1]; S100333_03007 (AbfA) [ASB70896.1]
GH53 (1): S100333_03687 [ASB71551.1]
GH65 (1): S100333_03731 (MapA) (fragment) [ASB71594.1]
GH68 (1): S100333_03720 (SacB) [ASB71584.1]
GH73 (4): S100333_01987 [ASB69880.1]; S100333_03584 [ASB71448.1]; S100333_03291 [ASB71156.1]; S100333_03862 [ASB71725.1]
GH105 (1): S100333_03165 (YteR) [ASB71054.1]
GH171 (1): S100333_00211 (NagZ) [ASB68144.1]
GT1 (3): S100333_00635 [ASB68556.1]; S100333_02271 [ASB70163.1]; S100333_01407 [ASB69300.1]
GT2 (11): S100333_02312 [ASB70204.1]; S100333_04081 (WbbL) [ASB71944.1]; S100333_00829 (TagF) [ASB68743.1]; S100333_03707 (EpsE) [ASB71571.1]; S100333_03704 (EpsH) [ASB71568.1]; S100333_01540 [ASB69433.1]; S100333_01486 [ASB69379.1]; S100333_03839 (TuaG) [ASB71702.1]; S100333_04074 (PglI) [ASB71937.1]; S100333_03702 (WapR) [ASB71566.1]; S100333_00961 (Dpm1) [ASB68875.1]
GT4 (10): S100333_03706 (EpsF) [ASB71570.1]; S100333_03838 (TuaH) [ASB71701.1]; S100333_03708 (EpsD) [ASB71572.1]; S100333_03243 [ASB71132.1]; S100333_01350 (TagE) [ASB69243.1]; S100333_02396 [ASB70288.1]; S100333_03844 (TuaC) (fragment) [ASB71707.1]; S100333_03240 [ASB71129.1]; S100333_02679 [ASB70570.1]; S100333_03857 [ASB71720.1]
GT5 (1): S100333_03247 (GlgA) [ASB71136.1]
GT8 (1): S100333_04126 (WaaJ) [ASB71989.1]
GT26 (1): S100333_03860 (TagA) [ASB71723.1]
GT28 (3): S100333_01732 (MurG) [ASB69625.1]; S100333_02341 [ASB70233.1]; S100333_01536 (UgtP) [ASB69429.1]
GT35 (1): S100333_03246 (GlgP) [ASB71135.1]
GT51 (4): S100333_04038 [ASB71901.1]; S100333_03334 [ASB71198.1]; S100333_02382 (MrcA) [ASB70274.1]; S100333_01153 [ASB69047.1]
GT119 (3): S100333_01731 [ASB69624.1]; S100333_04092 [ASB71955.1]; S100333_01694 [ASB69587.1]
GT122 (1): S100333_03705 [ASB71569.1]
GTnc (3): S100333_00828 [ASB68742.1]; S100333_04068 [ASB71931.1]; S100333_00830 [ASB68744.1]
PL1 (3): S100333_02159 (fragment) [ASB70051.1]; S100333_00854 [ASB68768.1]; S100333_02158 (fragment) [ASB70050.1]
PL3 (1): S100333_03770 (PelC) [ASB71633.1]
PL9 (1): S100333_03936 [ASB71799.1]
PL11 (2): S100333_00796 (YesW) (fragment) [ASB68710.1]; S100333_00797 [ASB68711.1]
PL26 (3): S100333_00803 (fragment) [ASB68717.1]; S100333_00802 (fragment) [ASB68716.1]; S100333_00804 (fragment) [ASB68718.1]
CE4 (5): S100333_01882 [ASB69775.1]; S100333_01110 (DeaA) [ASB69004.1]; S100333_01394 [ASB69287.1]; S100333_00890 [ASB68804.1]; S100333_00186 (PdaA) [ASB68134.1]
CE7 (1): S100333_00373 [ASB68301.1]
CE9 (1): S100333_03778 [ASB71641.1]
CE12 (2): S100333_00798 (RgaE) [ASB68712.1]; S100333_04198 [ASB72061.1]
CE14 (1): S100333_02397 [ASB70289.1]
CBM26 (1): S100333_00359 [ASB68287.1]
CBM34+GH13 (1): S100333_03735 [ASB71598.1]
CBM48+GH13 (1): S100333_03250 (GlgB) [ASB71139.1]
CBM50 (9): S100333_01438 [ASB69331.1]; S100333_01478 [ASB69371.1]; S100333_02956 [ASB70847.1]; S100333_01608 [ASB69501.1]; S100333_02455 [ASB70347.1]; S100333_01994 [ASB69887.1]; S100333_03578 [ASB71442.1]; S100333_02928 [ASB70819.1]; S100333_01465 [ASB69358.1]
CBM50+CBM50 (1): S100333_02246 [ASB70138.1]
CBM50+CBM50+CBM50 (1): S100333_01086 [ASB68980.1]
CBM50+CBM50+CBM50+CBM50 (1): S100333_02270 [ASB70162.1]
CBM50+CBM50+CBM50+CBM50+CBM50 (1): S100333_01081 (LytF) [ASB68975.1]
CBM50+CBM50+CBM50+CBM50+GH19 (1): S100333_00269 (LytE) [ASB68197.1]
CBM50+CBM50+GH18 (2): S100333_00634 [ASB68555.1]; S100333_00022 [ASB67992.1]
CBM63 (1): S100333_02155 (fragment) [ASB70047.1]
CBM68+CBM48+GH13 (1): S100333_03144 [ASB71033.1]

The entry described above is Bacillus subtilis subsp. subtilis SRCM100333.